(R)-mevalonate degradation in Mesoflavibacter zeaxanthinifaciens subsp. sabulilitoris

Class: Metabolic intermediate metabolism. Proteins placed by automatic annotation (unreviewed entries).

Sub-pathway: (S)-3-hydroxy-3-methylglutaryl-CoA from (R)-mevalonate
Step 1 of 1: hydroxymethylglutaryl-CoA reductase (EC 1.1.1.88). Genes: C7H61_11555 (A0A2T1N7I3)
  (R)-mevalonate + 2 NAD(+) + CoA = (3S)-3-hydroxy-3-methylglutaryl-CoA + 2 NADH + 2 H(+) [RHEA:14833]
